Protein ubiquitination in Fusarium floridanum

Class: Protein modification. Proteins placed by automatic annotation (unreviewed entries).

Other members. Genes: CEP51_015138 (A0A428PFZ6), CEP51_014439 (A0A428PSS7), CEP51_013342 (A0A428QCZ8), CEP51_012034 (A0A428R1J4), CEP51_012018 (A0A428R2E4), CEP51_009510 (A0A428RHE2), CEP51_009284 (A0A428RI47), CEP51_008544 (A0A428RKL3), CEP51_007864 (A0A428RMR8), CEP51_007187 (A0A428RQ87), CEP51_006775 (A0A428RRJ8), CEP51_006442 (A0A428RT00), CEP51_004294 (A0A428S255), CEP51_004231 (A0A428S262), CEP51_003733 (A0A428S4H8), CEP51_001883 (A0A428SEC4), CEP51_000856 (A0A428SK76)
